Organism: Micromonospora inositola. Proteins placed by automatic annotation (unreviewed entries).

Member: galactokinase (EC 2.7.1.6). Genes: galK (GA0070613_1078, A0A1C5HBE0)
  alpha-D-galactose + ATP = alpha-D-galactose 1-phosphate + ADP + H(+) [RHEA:13553]
Member: UDP-glucose--hexose-1-phosphate uridylyltransferase (EC 2.7.7.12). Genes: GA0070613_2743 (A0A1C5IFV4)
  alpha-D-galactose 1-phosphate + UDP-alpha-D-glucose = alpha-D-glucose 1-phosphate + UDP-alpha-D-galactose [RHEA:13989]
Member: UDP-glucose 4-epimerase (EC 5.1.3.2). Genes: GA0070613_1077 (A0A1C5HBD0)
  UDP-alpha-D-glucose = UDP-alpha-D-galactose [RHEA:22168]

Pathway: galactose metabolism (carbohydrate metabolism) in Micromonospora inositola.
